Aromatic Compound degradation in Streptomyces autolyticus CGMCC0516
Subsystem of EMBL GEMs Streptomyces autolyticus CGMCC0516, a genome-scale metabolic model of Streptomyces autolyticus CGMCC0516. It holds 7 reactions and 7 genes.
The model file names no subsystems; reactions are grouped by the subsystem or pathway that their identifiers have in BiGG, VMH, KEGG or MetaCyc, so a group may be only a fragment of its pathway.

- CoA + 4 H+ + O-Succinylbenzoyl-CoA <-> Succinyl-CoA + Benzoyl-CoA in the cytosol. Benzoylsuccinyl-CoA thiolase, encoded by WP_079256533.1 and WP_079256534.1.
- 4 H+ + Succinyl-CoA + Benzoate <-> Succinate + Benzoyl-CoA in the cytosol. Succinyl:benzoate CoA transferase, no gene assigned.
- H2O + NAD+ + Benzaldehyde -> 2 H+ + NADH + Benzoate in the cytosol. Benzaldehyde dehydrogenase (EC 1.2.1.29), encoded by WP_079259151.1.
- ATP + CoA + 4 H+ + Benzoate -> AMP + Diphosphate + Benzoyl-CoA in the cytosol. Benzoate CoA ligase (EC 6.2.1.25), encoded by WP_079256701.1.
- H2O + NAD+ + 4-Hydroxybenzaldehyde -> 4-Hydroxybenzoate + 2 H+ + NADH in the cytosol. VNDH 2 (EC 1.2.1.64), encoded by WP_079259151.1.
- 4-Hydroxybenzoate + ATP + CoA -> AMP + Diphosphate + 4 hydroxybenoyl CoA in the cytosol. 4-hydroxybenzoate--coenzyme A ligase (EC 6.2.1.27), encoded by WP_079256701.1.
- 6 H+ + 4 hydroxybenoyl CoA + Ferredoxin (reduced form 4:2) -> H2O + Benzoyl-CoA + Ferredoxin (oxidized form 4:2) in the cytosol. 4-hydroxybenzoylCoA reducatse, encoded by WP_069873769.1 and WP_079256161.1 and WP_079259349.1.

Genes: WP_069873769.1, WP_079256161.1, WP_079259349.1, WP_079256701.1, WP_079256533.1, WP_079256534.1, WP_079259151.1